# Chromatin organisation > nucleosome remodeling > INO80 chromatin remodeling complex > component ARP8

Organism: Allium sativum
Source: MapMan bin assignment (PLAZA 5.0)

Genes assigned to this bin (1):
- Asa5G05003

Identifier: 12.4.3.3
Parent bin: Chromatin organisation > nucleosome remodeling > INO80 chromatin remodeling complex
